L-isoleucine biosynthesis in Ammonifex degensii KC4

Class: Amino-acid biosynthesis. Proteins placed by automatic annotation (unreviewed entries).

Sub-pathway: 2-oxobutanoate from pyruvate
Step 1 of 3: (R)-citramalate synthase (EC 2.3.3.21). Genes: Adeg_0229 (C9RAX2)
  pyruvate + acetyl-CoA + H2O = (3R)-citramalate + CoA + H(+) [RHEA:19045]

Sub-pathway: L-isoleucine from 2-oxobutanoate
Step 1 of 4: acetolactate synthase (EC 2.2.1.6). Genes: Adeg_0223 (C9RAW6), Adeg_0224 (C9RAW7)
  2 pyruvate + H(+) = (2S)-2-acetolactate + CO2 [RHEA:25249]
Step 2 of 4: ketol-acid reductoisomerase (NADP(+)) (EC 1.1.1.86); ketol-acid reductoisomerase [NAD(P)(+)] (EC 1.1.1.383). Genes: ilvC (Adeg_0225, C9RAW8)
  (2R)-2,3-dihydroxy-3-methylbutanoate + NADP(+) = (2S)-2-acetolactate + NADPH + H(+) [RHEA:22068]
  (2R,3R)-2,3-dihydroxy-3-methylpentanoate + NADP(+) = (S)-2-ethyl-2-hydroxy-3-oxobutanoate + NADPH + H(+) [RHEA:13493]
Step 3 of 4: dihydroxy-acid dehydratase (EC 4.2.1.9). Genes: ilvD (Adeg_0222, C9RAW5)
  (2R,3R)-2,3-dihydroxy-3-methylpentanoate = (S)-3-methyl-2-oxopentanoate + H2O [RHEA:27694]
  (2R)-2,3-dihydroxy-3-methylbutanoate = 3-methyl-2-oxobutanoate + H2O [RHEA:24809]
Step 4 of 4: branched-chain-amino-acid transaminase (EC 2.6.1.42). Genes: ilvE (Adeg_0221, C9RAW4)
  L-isoleucine + 2-oxoglutarate = (S)-3-methyl-2-oxopentanoate + L-glutamate [RHEA:24801]
  L-valine + 2-oxoglutarate = 3-methyl-2-oxobutanoate + L-glutamate [RHEA:24813]
  L-leucine + 2-oxoglutarate = 4-methyl-2-oxopentanoate + L-glutamate [RHEA:18321]
